Alpha-ribazole biosynthesis in Bradyrhizobium canariense

Class: Nucleoside biosynthesis. Proteins placed by automatic annotation (unreviewed entries).

Sub-pathway: alpha-ribazole from 5,6-dimethylbenzimidazole
Step 1 of 2: nicotinate-nucleotide--dimethylbenzimidazole phosphoribosyltransferase (EC 2.4.2.21). Genes: cobT (SAMN05444158_4193, A0A1H1X782)
  5,6-dimethylbenzimidazole + nicotinate beta-D-ribonucleotide = alpha-ribazole 5'-phosphate + nicotinate + H(+) [RHEA:11196]
